# Migut.C01285 targets

Organism: Mimulus guttatus
Source: PlantRegMap
Method: promoter scan with the factor's binding motif, no further support

Genes with the motif in their promoter (1383):
Migut.A00003 Migut.A00004 Migut.A00015 Migut.A00016 Migut.A00033 Migut.A00036 Migut.A00037 Migut.A00038 Migut.A00077 Migut.A00078 Migut.A00087 Migut.A00102 Migut.A00120 Migut.A00141 Migut.A00155 Migut.A00162 Migut.A00174 Migut.A00186 Migut.A00187 Migut.A00188 Migut.A00197 Migut.A00200 Migut.A00206 Migut.A00246 Migut.A00247
Migut.A00249 Migut.A00252 Migut.A00273 Migut.A00303 Migut.A00307 Migut.A00319 Migut.A00323 Migut.A00357 Migut.A00373 Migut.A00399 Migut.A00438 Migut.A00443 Migut.A00557 Migut.A00612 Migut.A00634 Migut.A00657 Migut.A00717 Migut.A00745 Migut.A00748 Migut.A00794 Migut.A00796 Migut.A00798 Migut.A00832 Migut.A00918 Migut.A00920
Migut.A00931 Migut.A00940 Migut.A00990 Migut.A00997 Migut.A01027 Migut.A01079 Migut.A01134 Migut.A01193 Migut.A01194 Migut.A01215 Migut.A01234 Migut.B00034 Migut.B00038 Migut.B00051 Migut.B00072 Migut.B00078 Migut.B00079 Migut.B00087 Migut.B00101 Migut.B00102 Migut.B00104 Migut.B00114 Migut.B00134 Migut.B00142 Migut.B00143
Migut.B00165 Migut.B00180 Migut.B00183 Migut.B00221 Migut.B00223 Migut.B00242 Migut.B00268 Migut.B00271 Migut.B00284 Migut.B00303 Migut.B00318 Migut.B00335 Migut.B00336 Migut.B00339 Migut.B00365 Migut.B00369 Migut.B00376 Migut.B00398 Migut.B00405 Migut.B00406 Migut.B00411 Migut.B00432 Migut.B00449 Migut.B00454 Migut.B00463
Migut.B00464 Migut.B00470 Migut.B00471 Migut.B00483 Migut.B00489 Migut.B00492 Migut.B00495 Migut.B00503 Migut.B00518 Migut.B00520 Migut.B00521 Migut.B00571 Migut.B00574 Migut.B00581 Migut.B00582 Migut.B00593 Migut.B00642 Migut.B00754 Migut.B00808 Migut.B00824 Migut.B00830 Migut.B00837 Migut.B00852 Migut.B00886 Migut.B00968
Migut.B01085 Migut.B01113 Migut.B01149 Migut.B01179 Migut.B01186 Migut.B01218 Migut.B01219 Migut.B01270 Migut.B01291 Migut.B01294 Migut.B01320 Migut.B01333 Migut.B01348 Migut.B01352 Migut.B01415 Migut.B01447 Migut.B01452 Migut.B01492 Migut.B01496 Migut.B01573 Migut.B01578 Migut.B01593 Migut.B01597 Migut.B01659 Migut.B01671
Migut.B01689 Migut.B01693 Migut.B01711 Migut.B01734 Migut.B01755 Migut.B01756 Migut.B01759 Migut.B01761 Migut.B01769 Migut.B01781 Migut.B01782 Migut.B01784 Migut.B01788 Migut.B01794 Migut.B01805 Migut.B01852 Migut.B01883 Migut.B01912 Migut.B01914 Migut.B01917 Migut.C00038 Migut.C00041 Migut.C00076 Migut.C00172 Migut.C00214
Migut.C00237 Migut.C00306 Migut.C00326 Migut.C00338 Migut.C00442 Migut.C00462 Migut.C00496 Migut.C00543 Migut.C00546 Migut.C00572 Migut.C00610 Migut.C00624 Migut.C00680 Migut.C00690 Migut.C00713 Migut.C00741 Migut.C00773 Migut.C00774 Migut.C00785 Migut.C00810 Migut.C00825 Migut.C00885 Migut.C00903 Migut.C00907 Migut.C00915
Migut.C00935 Migut.C00937 Migut.C00990 Migut.C01007 Migut.C01035 Migut.C01039 Migut.C01058 Migut.C01060 Migut.C01075 Migut.C01079 Migut.C01085 Migut.C01184 Migut.C01194 Migut.C01196 Migut.C01234 Migut.C01245 Migut.C01250 Migut.C01252 Migut.C01253 Migut.C01257 Migut.C01264 Migut.C01291 Migut.C01294 Migut.C01295 Migut.C01314
Migut.C01317 Migut.C01327 Migut.C01329 Migut.C01356 Migut.C01362 Migut.C01380 Migut.C01382 Migut.C01383 Migut.C01409 Migut.D00029 Migut.D00082 Migut.D00083 Migut.D00089 Migut.D00093 Migut.D00119 Migut.D00132 Migut.D00141 Migut.D00142 Migut.D00182 Migut.D00184 Migut.D00185 Migut.D00195 Migut.D00211 Migut.D00233 Migut.D00244
Migut.D00245 Migut.D00248 Migut.D00249 Migut.D00250 Migut.D00294 Migut.D00336 Migut.D00337 Migut.D00372 Migut.D00377 Migut.D00412 Migut.D00417 Migut.D00441 Migut.D00479 Migut.D00494 Migut.D00521 Migut.D00568 Migut.D00601 Migut.D00604 Migut.D00609 Migut.D00615 Migut.D00618 Migut.D00666 Migut.D00669 Migut.D00690 Migut.D00707
Migut.D00725 Migut.D00732 Migut.D00733 Migut.D00735 Migut.D00736 Migut.D00740 Migut.D00756 Migut.D00757 Migut.D00758 Migut.D00779 Migut.D00788 Migut.D00811 Migut.D00825 Migut.D00832 Migut.D00857 Migut.D00862 Migut.D00874 Migut.D00910 Migut.D00911 Migut.D00918 Migut.D00944 Migut.D01026 Migut.D01027 Migut.D01076 Migut.D01113
Migut.D01117 Migut.D01127 Migut.D01149 Migut.D01164 Migut.D01178 Migut.D01206 Migut.D01229 Migut.D01231 Migut.D01238 Migut.D01243 Migut.D01257 Migut.D01271 Migut.D01276 Migut.D01287 Migut.D01442 Migut.D01445 Migut.D01470 Migut.D01547 Migut.D01591 Migut.D01621 Migut.D01718 Migut.D01747 Migut.D01758 Migut.D01825 Migut.D01904
Migut.D01906 Migut.D01922 Migut.D01968 Migut.D01999 Migut.D02007 Migut.D02109 Migut.D02133 Migut.D02139 Migut.D02176 Migut.D02195 Migut.D02196 Migut.D02199 Migut.D02218 Migut.D02229 Migut.D02248 Migut.D02257 Migut.D02263 Migut.D02265 Migut.D02276 Migut.D02318 Migut.D02337 Migut.D02339 Migut.D02342 Migut.D02358 Migut.D02392
Migut.D02406 Migut.D02463 Migut.D02465 Migut.D02467 Migut.D02479 Migut.D02485 Migut.D02518 Migut.D02519 Migut.D02565 Migut.D02568 Migut.D02576 Migut.D02586 Migut.D02590 Migut.D02594 Migut.E00018 Migut.E00019 Migut.E00024 Migut.E00047 Migut.E00053 Migut.E00059 Migut.E00074 Migut.E00132 Migut.E00137 Migut.E00147 Migut.E00190
Migut.E00191 Migut.E00228 Migut.E00251 Migut.E00272 Migut.E00284 Migut.E00326 Migut.E00340 Migut.E00344 Migut.E00401 Migut.E00422 Migut.E00463 Migut.E00501 Migut.E00544 Migut.E00565 Migut.E00656 Migut.E00683 Migut.E00719 Migut.E00723 Migut.E00777 Migut.E00809 Migut.E00811 Migut.E00828 Migut.E00851 Migut.E00898 Migut.E00901
Migut.E00968 Migut.E00979 Migut.E01020 Migut.E01024 Migut.E01053 Migut.E01070 Migut.E01112 Migut.E01137 Migut.E01187 Migut.E01195 Migut.E01222 Migut.E01275 Migut.E01295 Migut.E01316 Migut.E01350 Migut.E01387 Migut.E01404 Migut.E01514 Migut.E01545 Migut.E01569 Migut.E01580 Migut.E01628 Migut.E01680 Migut.E01693 Migut.E01768
Migut.E01792 Migut.E01808 Migut.E01809 Migut.E01816 Migut.F00001 Migut.F00026 Migut.F00046 Migut.F00057 Migut.F00067 Migut.F00068 Migut.F00075 Migut.F00089 Migut.F00090 Migut.F00096 Migut.F00102 Migut.F00103 Migut.F00110 Migut.F00136 Migut.F00144 Migut.F00169 Migut.F00175 Migut.F00194 Migut.F00195 Migut.F00228 Migut.F00252
Migut.F00276 Migut.F00328 Migut.F00329 Migut.F00335 Migut.F00346 Migut.F00347 Migut.F00362 Migut.F00366 Migut.F00376 Migut.F00378 Migut.F00381 Migut.F00382 Migut.F00411 Migut.F00417 Migut.F00420 Migut.F00435 Migut.F00446 Migut.F00450 Migut.F00458 Migut.F00529 Migut.F00548 Migut.F00549 Migut.F00566 Migut.F00591 Migut.F00606
Migut.F00609 Migut.F00611 Migut.F00630 Migut.F00649 Migut.F00665 Migut.F00682 Migut.F00690 Migut.F00691 Migut.F00708 Migut.F00718 Migut.F00722 Migut.F00739 Migut.F00751 Migut.F00863 Migut.F00881 Migut.F00883 Migut.F00911 Migut.F00913 Migut.F00966 Migut.F00999 Migut.F01015 Migut.F01029 Migut.F01042 Migut.F01049 Migut.F01072
Migut.F01094 Migut.F01112 Migut.F01158 Migut.F01167 Migut.F01187 Migut.F01259 Migut.F01305 Migut.F01390 Migut.F01391 Migut.F01400 Migut.F01465 Migut.F01477 Migut.F01596 Migut.F01609 Migut.F01623 Migut.F01687 Migut.F01699 Migut.F01704 Migut.F01745 Migut.F01760 Migut.F01774 Migut.F01783 Migut.F01809 Migut.F01843 Migut.F01865
Migut.F01965 Migut.F01983 Migut.F02008 Migut.F02022 Migut.F02029 Migut.F02034 Migut.F02035 Migut.F02048 Migut.F02054 Migut.F02057 Migut.F02067 Migut.F02078 Migut.F02084 Migut.G00011 Migut.G00023 Migut.G00037 Migut.G00068 Migut.G00072 Migut.G00079 Migut.G00150 Migut.G00151 Migut.G00159 Migut.G00165 Migut.G00176 Migut.G00214
Migut.G00240 Migut.G00261 Migut.G00287 Migut.G00294 Migut.G00305 Migut.G00322 Migut.G00330 Migut.G00357 Migut.G00359 Migut.G00361 Migut.G00371 Migut.G00387 Migut.G00466 Migut.G00497 Migut.G00628 Migut.G00670 Migut.G00726 Migut.G00778 Migut.G00797 Migut.G00869 Migut.G00885 Migut.G00888 Migut.G00890 Migut.G00891 Migut.G00903
Migut.G00906 Migut.G00932 Migut.G00965 Migut.G00975 Migut.G00976 Migut.G00977 Migut.G00978 Migut.G00979 Migut.G00981 Migut.G00982 Migut.G00983 Migut.G01004 Migut.G01020 Migut.G01054 Migut.G01062 Migut.G01065 Migut.G01094 Migut.G01098 Migut.G01125 Migut.G01128 Migut.G01138 Migut.G01148 Migut.G01172 Migut.G01203 Migut.G01341
Migut.G01349 Migut.H00001 Migut.H00010 Migut.H00015 Migut.H00016 Migut.H00041 Migut.H00049 Migut.H00050 Migut.H00059 Migut.H00069 Migut.H00083 Migut.H00146 Migut.H00287 Migut.H00328 Migut.H00360 Migut.H00377 Migut.H00380 Migut.H00386 Migut.H00430 Migut.H00431 Migut.H00432 Migut.H00459 Migut.H00464 Migut.H00470 Migut.H00482
Migut.H00504 Migut.H00508 Migut.H00566 Migut.H00570 Migut.H00571 Migut.H00572 Migut.H00573 Migut.H00614 Migut.H00636 Migut.H00654 Migut.H00660 Migut.H00680 Migut.H00682 Migut.H00695 Migut.H00701 Migut.H00732 Migut.H00744 Migut.H00779 Migut.H00780 Migut.H00789 Migut.H00792 Migut.H00826 Migut.H00914 Migut.H00917 Migut.H00938
Migut.H00954 Migut.H00960 Migut.H00987 Migut.H00994 Migut.H01004 Migut.H01065 Migut.H01068 Migut.H01073 Migut.H01091 Migut.H01131 Migut.H01154 Migut.H01166 Migut.H01167 Migut.H01208 Migut.H01224 Migut.H01237 Migut.H01246 Migut.H01262 Migut.H01269 Migut.H01288 Migut.H01299 Migut.H01324 Migut.H01365 Migut.H01367 Migut.H01407
Migut.H01414 Migut.H01429 Migut.H01440 Migut.H01454 Migut.H01463 Migut.H01468 Migut.H01482 Migut.H01486 Migut.H01526 Migut.H01536 Migut.H01596 Migut.H01598 Migut.H01616 Migut.H01628 Migut.H01664 Migut.H01684 Migut.H01685 Migut.H01700 Migut.H01708 Migut.H01709 Migut.H01718 Migut.H01725 Migut.H01735 Migut.H01738 Migut.H01747
Migut.H01751 Migut.H01786 Migut.H01803 Migut.H01814 Migut.H01825 Migut.H01827 Migut.H01829 Migut.H01879 Migut.H01886 Migut.H01897 Migut.H01902 Migut.H01929 Migut.H01934 Migut.H01938 Migut.H01962 Migut.H02062 Migut.H02064 Migut.H02069 Migut.H02072 Migut.H02080 Migut.H02091 Migut.H02118 Migut.H02235 Migut.H02239 Migut.H02244
Migut.H02263 Migut.H02264 Migut.H02281 Migut.H02320 Migut.H02333 Migut.H02351 Migut.H02370 Migut.H02384 Migut.H02415 Migut.H02451 Migut.H02480 Migut.H02502 Migut.H02517 Migut.I00020 Migut.I00048 Migut.I00050 Migut.I00056 Migut.I00077 Migut.I00080 Migut.I00123 Migut.I00138 Migut.I00178 Migut.I00198 Migut.I00211 Migut.I00227
Migut.I00236 Migut.I00240 Migut.I00242 Migut.I00250 Migut.I00251 Migut.I00271 Migut.I00298 Migut.I00361 Migut.I00378 Migut.I00399 Migut.I00447 Migut.I00494 Migut.I00503 Migut.I00523 Migut.I00538 Migut.I00547 Migut.I00596 Migut.I00629 Migut.I00686 Migut.I00697 Migut.I00735 Migut.I00772 Migut.I00798 Migut.I00851 Migut.I00870
Migut.I00875 Migut.I00884 Migut.I00896 Migut.I00936 Migut.I00937 Migut.I00947 Migut.I00948 Migut.I00994 Migut.I00995 Migut.I01027 Migut.I01040 Migut.I01069 Migut.I01104 Migut.I01105 Migut.I01121 Migut.I01193 Migut.I01203 Migut.I01211 Migut.J00001 Migut.J00012 Migut.J00022 Migut.J00032 Migut.J00033 Migut.J00057 Migut.J00082
Migut.J00084 Migut.J00121 Migut.J00136 Migut.J00151 Migut.J00184 Migut.J00208 Migut.J00225 Migut.J00233 Migut.J00253 Migut.J00256 Migut.J00260 Migut.J00262 Migut.J00292 Migut.J00312 Migut.J00315 Migut.J00359 Migut.J00366 Migut.J00385 Migut.J00389 Migut.J00411 Migut.J00447 Migut.J00458 Migut.J00459 Migut.J00521 Migut.J00544
Migut.J00612 Migut.J00616 Migut.J00618 Migut.J00641 Migut.J00647 Migut.J00651 Migut.J00654 Migut.J00664 Migut.J00682 Migut.J00755 Migut.J00768 Migut.J00819 Migut.J00824 Migut.J00827 Migut.J00853 Migut.J00856 Migut.J00884 Migut.J00890 Migut.J00916 Migut.J00923 Migut.J00924 Migut.J00928 Migut.J00955 Migut.J00965 Migut.J00975
Migut.J00996 Migut.J00998 Migut.J01006 Migut.J01018 Migut.J01020 Migut.J01071 Migut.J01072 Migut.J01086 Migut.J01095 Migut.J01123 Migut.J01153 Migut.J01162 Migut.J01164 Migut.J01172 Migut.J01181 Migut.J01237 Migut.J01266 Migut.J01288 Migut.J01315 Migut.J01356 Migut.J01357 Migut.J01382 Migut.J01432 Migut.J01443 Migut.J01456
Migut.J01466 Migut.J01500 Migut.J01583 Migut.J01728 Migut.J01740 Migut.J01750 Migut.J01765 Migut.J01826 Migut.J01830 Migut.J01864 Migut.K00010 Migut.K00035 Migut.K00042 Migut.K00051 Migut.K00070 Migut.K00089 Migut.K00114 Migut.K00148 Migut.K00149 Migut.K00191 Migut.K00193 Migut.K00197 Migut.K00224 Migut.K00243 Migut.K00247
Migut.K00262 Migut.K00271 Migut.K00320 Migut.K00327 Migut.K00332 Migut.K00333 Migut.K00369 Migut.K00373 Migut.K00382 Migut.K00457 Migut.K00480 Migut.K00493 Migut.K00542 Migut.K00557 Migut.K00577 Migut.K00588 Migut.K00591 Migut.K00601 Migut.K00639 Migut.K00658 Migut.K00661 Migut.K00701 Migut.K00718 Migut.K00766 Migut.K00784
Migut.K00799 Migut.K00803 Migut.K00816 Migut.K00835 Migut.K00846 Migut.K00851 Migut.K00900 Migut.K00905 Migut.K00911 Migut.K00929 Migut.K00976 Migut.K00984 Migut.K01113 Migut.K01129 Migut.K01152 Migut.K01153 Migut.K01161 Migut.K01247 Migut.K01311 Migut.K01320 Migut.K01345 Migut.K01356 Migut.K01367 Migut.K01381 Migut.K01398
Migut.K01431 Migut.K01481 Migut.K01493 Migut.K01505 Migut.K01510 Migut.L00017 Migut.L00035 Migut.L00048 Migut.L00049 Migut.L00065 Migut.L00136 Migut.L00137 Migut.L00158 Migut.L00160 Migut.L00165 Migut.L00167 Migut.L00188 Migut.L00190 Migut.L00198 Migut.L00208 Migut.L00217 Migut.L00319 Migut.L00330 Migut.L00357 Migut.L00418
Migut.L00428 Migut.L00436 Migut.L00443 Migut.L00466 Migut.L00474 Migut.L00486 Migut.L00502 Migut.L00546 Migut.L00608 Migut.L00620 Migut.L00651 Migut.L00653 Migut.L00669 Migut.L00724 Migut.L00833 Migut.L00873 Migut.L00907 Migut.L00924 Migut.L00954 Migut.L01049 Migut.L01060 Migut.L01064 Migut.L01074 Migut.L01095 Migut.L01134
Migut.L01141 Migut.L01147 Migut.L01183 Migut.L01184 Migut.L01219 Migut.L01325 Migut.L01354 Migut.L01381 Migut.L01428 Migut.L01433 Migut.L01435 Migut.L01449 Migut.L01464 Migut.L01470 Migut.L01489 Migut.L01524 Migut.L01526 Migut.L01529 Migut.L01530 Migut.L01578 Migut.L01588 Migut.L01635 Migut.L01643 Migut.L01652 Migut.L01654
Migut.L01692 Migut.L01704 Migut.L01709 Migut.L01712 Migut.L01781 Migut.L01795 Migut.L01796 Migut.L01806 Migut.L01818 Migut.L01846 Migut.L01848 Migut.L01878 Migut.L01886 Migut.L01895 Migut.L01903 Migut.L01908 Migut.L01926 Migut.L01946 Migut.L01958 Migut.L01960 Migut.L01965 Migut.L01983 Migut.L01989 Migut.L02005 Migut.L02032
Migut.L02048 Migut.L02049 Migut.L02053 Migut.M00029 Migut.M00049 Migut.M00064 Migut.M00097 Migut.M00105 Migut.M00115 Migut.M00127 Migut.M00143 Migut.M00159 Migut.M00160 Migut.M00196 Migut.M00243 Migut.M00247 Migut.M00255 Migut.M00271 Migut.M00293 Migut.M00338 Migut.M00348 Migut.M00360 Migut.M00400 Migut.M00411 Migut.M00427
Migut.M00448 Migut.M00449 Migut.M00499 Migut.M00523 Migut.M00548 Migut.M00550 Migut.M00551 Migut.M00581 Migut.M00627 Migut.M00628 Migut.M00648 Migut.M00684 Migut.M00721 Migut.M00880 Migut.M00886 Migut.M00887 Migut.M00894 Migut.M00895 Migut.M00896 Migut.M00915 Migut.M00922 Migut.M00927 Migut.M00946 Migut.M00972 Migut.M00973
Migut.M00997 Migut.M01013 Migut.M01019 Migut.M01054 Migut.M01063 Migut.M01105 Migut.M01111 Migut.M01119 Migut.M01150 Migut.M01151 Migut.M01170 Migut.M01202 Migut.M01217 Migut.M01228 Migut.M01235 Migut.M01282 Migut.M01294 Migut.M01327 Migut.M01335 Migut.M01336 Migut.M01342 Migut.M01353 Migut.M01359 Migut.M01365 Migut.M01381
Migut.M01392 Migut.M01396 Migut.M01411 Migut.M01414 Migut.M01429 Migut.M01439 Migut.M01459 Migut.M01497 Migut.M01514 Migut.M01518 Migut.M01553 Migut.M01554 Migut.M01565 Migut.M01570 Migut.M01597 Migut.M01600 Migut.M01615 Migut.M01620 Migut.M01630 Migut.M01631 Migut.M01645 Migut.M01652 Migut.M01658 Migut.M01659 Migut.M01683
Migut.M01684 Migut.M01699 Migut.M01706 Migut.M01720 Migut.M01727 Migut.M01743 Migut.M01752 Migut.M01758 Migut.M01767 Migut.M01794 Migut.M01853 Migut.M01864 Migut.M01865 Migut.M01868 Migut.M01897 Migut.M01912 Migut.M01933 Migut.M01940 Migut.M01942 Migut.M01949 Migut.M01965 Migut.M01970 Migut.M02002 Migut.M02005 Migut.M02015
Migut.N00004 Migut.N00044 Migut.N00047 Migut.N00048 Migut.N00074 Migut.N00154 Migut.N00157 Migut.N00167 Migut.N00193 Migut.N00215 Migut.N00246 Migut.N00353 Migut.N00361 Migut.N00419 Migut.N00434 Migut.N00438 Migut.N00440 Migut.N00459 Migut.N00465 Migut.N00506 Migut.N00513 Migut.N00514 Migut.N00532 Migut.N00600 Migut.N00601
Migut.N00607 Migut.N00647 Migut.N00657 Migut.N00659 Migut.N00702 Migut.N00721 Migut.N00763 Migut.N00800 Migut.N00812 Migut.N00821 Migut.N00846 Migut.N00881 Migut.N00914 Migut.N00920 Migut.N00939 Migut.N00976 Migut.N00979 Migut.N00986 Migut.N00989 Migut.N00990 Migut.N01005 Migut.N01014 Migut.N01050 Migut.N01070 Migut.N01123
Migut.N01128 Migut.N01145 Migut.N01168 Migut.N01174 Migut.N01178 Migut.N01183 Migut.N01186 Migut.N01197 Migut.N01244 Migut.N01246 Migut.N01249 Migut.N01268 Migut.N01294 Migut.N01295 Migut.N01308 Migut.N01330 Migut.N01331 Migut.N01333 Migut.N01354 Migut.N01357 Migut.N01405 Migut.N01408 Migut.N01442 Migut.N01443 Migut.N01444
Migut.N01458 Migut.N01500 Migut.N01518 Migut.N01524 Migut.N01566 Migut.N01583 Migut.N01605 Migut.N01611 Migut.N01641 Migut.N01685 Migut.N01711 Migut.N01749 Migut.N01752 Migut.N01761 Migut.N01803 Migut.N01813 Migut.N01835 Migut.N01843 Migut.N01849 Migut.N01876 Migut.N01927 Migut.N01985 Migut.N02007 Migut.N02031 Migut.N02108
Migut.N02126 Migut.N02128 Migut.N02146 Migut.N02147 Migut.N02148 Migut.N02166 Migut.N02222 Migut.N02239 Migut.N02240 Migut.N02280 Migut.N02302 Migut.N02341 Migut.N02359 Migut.N02383 Migut.N02428 Migut.N02448 Migut.N02481 Migut.N02499 Migut.N02533 Migut.N02552 Migut.N02556 Migut.N02558 Migut.N02578 Migut.N02581 Migut.N02591
Migut.N02595 Migut.N02610 Migut.N02659 Migut.N02667 Migut.N02681 Migut.N02732 Migut.N02735 Migut.N02751 Migut.N02761 Migut.N02763 Migut.N02764 Migut.N02811 Migut.N02814 Migut.N02818 Migut.N02834 Migut.N02881 Migut.N02940 Migut.N02976 Migut.N03003 Migut.N03019 Migut.N03067 Migut.N03078 Migut.N03081 Migut.N03094 Migut.N03116
Migut.N03137 Migut.N03151 Migut.N03166 Migut.N03191 Migut.N03206 Migut.N03212 Migut.N03220 Migut.N03224 Migut.N03269 Migut.N03272 Migut.N03285 Migut.N03296 Migut.N03329 Migut.N03335 Migut.N03343 Migut.O00077 Migut.O00113 Migut.O00196 Migut.O00208 Migut.O00270 Migut.O00277 Migut.O00301 Migut.O00323 Migut.O00327 Migut.O00336
Migut.O00365 Migut.O00366 Migut.O00393 Migut.O00398 Migut.O00412 Migut.O00441 Migut.O00449 Migut.O00455 Migut.O00456 Migut.O00458 Migut.O00487 Migut.O00504 Migut.O00549 Migut.O00577 Migut.O00605 Migut.O00647 Migut.O00651 Migut.O00685 Migut.O00689 Migut.O00712 Migut.O00722 Migut.O00727 Migut.O00772 Migut.O00785 Migut.O00798
Migut.O00820 Migut.O00824 Migut.O00837 Migut.O00901 Migut.O00932 Migut.O00963 Migut.O00966 Migut.O00975
